Cytoskeleton in muscle cells - Temnothorax longispinosus
KEGG pathway tln04820
Organism: Temnothorax longispinosus (Eukaryotes > Animals > Insects > Hymenoptera)
Derived from the reference map by orthology, which does not show that the pathway is active here.
Only part of this genome's gene assignments is listed here.
Class: Cellular Processes > Cell motility

Genes:
Ampdeam (139809919): AMP deaminase [K01490; EC 3.5.4.6]
Atpalpha (139812957): sodium/potassium-transporting ATPase subunit alpha [K01539; EC 7.2.2.13]
139817585: sodium/potassium-transporting ATPase subunit alpha [K01539; EC 7.2.2.13]
139819197: sodium/potassium-transporting ATPase subunit alpha [K01539; EC 7.2.2.13]
139809307: sodium/potassium-transporting ATPase subunit beta-2 [K01540]
139810794: sodium/potassium-transporting ATPase subunit beta-2 [K01540]
139813863: sodium/potassium-transporting ATPase subunit beta-1-like [K01540]
Eno (139816668): enolase 1/2/3 [K01689; EC 4.2.1.11]
139820511: enolase 1/2/3 [K01689; EC 4.2.1.11]
139820207: formin 2 [K02184]
Daam (139812697): dishevelled associated activator of morphogenesis [K04512]
Tsp (139818201): thrombospondin 2/3/4/5 [K04659]
Wb (139820288): laminin, alpha 1/2 [K05637]
139816693: actin related protein 1 [K05692]
139820128: actin, muscle [K05692]
139820129: actin-5, muscle-specific [K05692]
Vinc (139812588): vinculin [K05700]
139807987: integrin beta 1 [K05719]
Mys (139821673): integrin beta 1 [K05719]
Dia (139825402): diaphanous 2 [K05741]
Alpha-spec (139808224): spectrin alpha, non-erythrocytic (fodrin) [K06114]
Beta-spec (139811768): spectrin beta, non-erythrocytic 1/4/5 [K06115]
Kst (139820291): spectrin beta, non-erythrocytic 1/4/5 [K06115]
Col4a1 (139815635): collagen type IV alpha [K06237]
139815636: collagen type IV alpha [K06237]
139814196: agrin [K06254]
139817687: dystroglycan 1 [K06265]
Rhea (139819959): talin [K06271]
Mew (139819686): integrin alpha 7 [K06583]
139809170: integrin alpha 8 [K06584]
139814428: fibrillin 1 [K06825]
Ndg (139817584): nidogen (entactin) [K06826]
139825241: lamin B [K07611]
139815166: collagen type IX alpha [K08131]
139810763: ankyrin-2 [K09255]
139810698: cysteine and glycine-rich protein [K09377]
Zip (139811540): myosin heavy chain 9/10/11/14 [K10352]
Cpa (139819297): F-actin-capping protein subunit alpha [K10364]
Cpb (139819570): F-actin-capping protein subunit beta [K10365]
Tmod (139820181): tropomodulin [K10370]
Tm2 (139816806): tropomyosin 1 [K10373]
Tm1 (139825181): tropomyosin 1 [K10373]
139818860: tropomyosin 2 [K10374]
139818210: troponin I, cardiac muscle [K12044]
Tpnt (139825305): troponin T, fast skeletal muscle [K12046]
Scgdelta (139817577): delta-sarcoglycan [K12563]
Scgbeta (139808045): beta-sarcoglycan [K12566]
139823657: fibulin 1/2 [K17307]
Mhc (139819667): myosin heavy chain 6/7 [K17751]
Msp300 (139818115): nesprin-1 [K19326]
Lbr (139818100): Delta14-sterol reductase (lamin-B receptor) [K19532; EC 1.3.1.70]
139822064: uncharacterized protein [K19721]
139824668: PDZ and LIM domain protein 5/6/7 [K19867]
139811310: sarcospan [K22194]
139821724: fibrillin 2/3 [K23342]
Zasp66 (139824729): PDZ and LIM domain protein 1/2/3/4 [K23353]
Frl (139819842): formic-like protein [K23957]
Form3 (139821925): inverted formin-2 [K23958]
Syn1 (139821545): beta-syntrophin [K24064]
Scgalpha (139809096): epsilon-sarcoglycan [K27061]
Tmem43 (139821457): transmembrane protein 43 [K27488]
